# Glycolysis / Gluconeogenesis - Staphylococcus piscifermentans
KEGG pathway spic00010
Organism: Staphylococcus piscifermentans (Prokaryotes > Bacteria > Bacilli > Staphylococcus)
Genes are placed on KEGG's reference pathway by orthology. The organism may not use every step.
Only part of this genome's gene assignments is listed here.
Class: Metabolism > Carbohydrate metabolism

Glycolysis (Embden-Meyerhof pathway), glucose => pyruvate (module M00001, complete in this genome)
(1) alpha-D-Glucose => alpha-D-Glucose 6-phosphate. ATP + alpha-D-Glucose <=> ADP + alpha-D-Glucose 6-phosphate (R01786, EC 2.7.1.2). Catalysed by glucokinase: glcA_1 (SAMEA4384060_1399).
(2) alpha-D-Glucose 6-phosphate <=> D-Fructose 6-phosphate (R13199, EC 5.3.1.9). Catalysed by glucose-6-phosphate isomerase: pgi_1 (SAMEA4384060_1023), pgi_2 (SAMEA4384060_1998).
(3) D-Fructose 6-phosphate => D-Fructose 1,6-bisphosphate. ATP + D-Fructose 6-phosphate <=> ADP + D-Fructose 1,6-bisphosphate (R00756, EC 2.7.1.11). Catalysed by 6-phosphofructokinase 1: pfk (SAMEA4384060_1259).
(4) D-Fructose 1,6-bisphosphate <=> Glycerone phosphate + D-Glyceraldehyde 3-phosphate (R01068, EC 4.1.2.13). Catalysed by fructose-bisphosphate aldolase, class I: fda (SAMEA4384060_0406); fructose-bisphosphate aldolase, class II: fba (SAMEA4384060_0910).
(5) Glycerone phosphate <=> D-Glyceraldehyde 3-phosphate. D-Glyceraldehyde 3-phosphate <=> Glycerone phosphate (R01015, EC 5.3.1.1). Catalysed by triosephosphate isomerase (TIM): tpiA (SAMEA4384060_2091).
(6) D-Glyceraldehyde 3-phosphate <=> 3-Phospho-D-glyceroyl phosphate. D-Glyceraldehyde 3-phosphate + Orthophosphate + NAD+ <=> 3-Phospho-D-glyceroyl phosphate + NADH + H+ (R01061, EC 1.2.1.12, 1.2.1.59). Catalysed by glyceraldehyde 3-phosphate dehydrogenase (phosphorylating): gapA (SAMEA4384060_2094); glyceraldehyde-3-phosphate dehydrogenase (NAD(P)+) (phosphorylating): gapB (SAMEA4384060_1270). Alternatively: D-Glyceraldehyde 3-phosphate + Orthophosphate + NADP+ <=> 3-Phospho-D-glyceroyl phosphate + NADPH + H+ (R01063, EC 1.2.1.59). Catalysed by glyceraldehyde-3-phosphate dehydrogenase (NAD(P)+) (phosphorylating): gapB.
(7) 3-Phospho-D-glyceroyl phosphate <=> 3-Phospho-D-glycerate. ATP + 3-Phospho-D-glycerate <=> ADP + 3-Phospho-D-glyceroyl phosphate (R01512, EC 2.7.2.3). Catalysed by phosphoglycerate kinase: pgk (SAMEA4384060_2092).
(8) 3-Phospho-D-glycerate <=> 2-Phospho-D-glycerate. 2-Phospho-D-glycerate <=> 3-Phospho-D-glycerate (R01518, EC 5.4.2.11, 5.4.2.12). Catalysed by 2,3-bisphosphoglycerate-dependent phosphoglycerate mutase: gpm3 (SAMEA4384060_2493); 2,3-bisphosphoglycerate-independent phosphoglycerate mutase: gpmI (SAMEA4384060_2090).
(9) 2-Phospho-D-glycerate <=> Phosphoenolpyruvate. 2-Phospho-D-glycerate <=> Phosphoenolpyruvate + H2O (R00658, EC 4.2.1.11). Catalysed by enolase 1/2/3: eno (SAMEA4384060_2089).
(10) Phosphoenolpyruvate => Pyruvate. ATP + Pyruvate <=> ADP + Phosphoenolpyruvate (R00200, EC 2.7.1.40). Catalysed by pyruvate kinase: pykA (SAMEA4384060_1260).

Gluconeogenesis, oxaloacetate => fructose-6P (module M00003, complete in this genome)
(1) Oxaloacetate => Phosphoenolpyruvate. ATP + Oxaloacetate <=> ADP + Phosphoenolpyruvate + CO2 (R00341, EC 4.1.1.49). Catalysed by phosphoenolpyruvate carboxykinase (ATP): pckA (SAMEA4384060_1174).
(2) Phosphoenolpyruvate <=> 2-Phospho-D-glycerate. Reaction R00658 (eno), as in step 9 of module M00001.
(3) 2-Phospho-D-glycerate <=> 3-Phospho-D-glycerate. Reaction R01518 (gpm3, gpmI), as in step 8 of module M00001.
(4) 3-Phospho-D-glycerate <=> 3-Phospho-D-glyceroyl phosphate. Reaction R01512 (pgk), as in step 7 of module M00001.
(5) 3-Phospho-D-glyceroyl phosphate <=> D-Glyceraldehyde 3-phosphate. Reaction R01061 (gapA, gapB), as in step 6 of module M00001. Alternatively: Reaction R01063 (gapB), as in step 6 of module M00001.
(6) D-Glyceraldehyde 3-phosphate <=> Glycerone phosphate. Reaction R01015 (tpiA), as in step 5 of module M00001.
(7) Glycerone phosphate + D-Glyceraldehyde 3-phosphate <=> D-Fructose 1,6-bisphosphate. Reaction R01068 (fda, fba), as in step 4 of module M00001.
(8) D-Fructose 1,6-bisphosphate => D-Fructose 6-phosphate. D-Fructose 1,6-bisphosphate + H2O <=> D-Fructose 6-phosphate + Orthophosphate (R00762, EC 3.1.3.11). Catalysed by fructose-1,6-bisphosphatase III: fbp (SAMEA4384060_0562).

Pyruvate oxidation, pyruvate => acetyl-CoA (module M00307, complete in this genome)
(1) Pyruvate + Thiamin diphosphate => 2-(alpha-Hydroxyethyl)thiamine diphosphate. Pyruvate + Thiamin diphosphate <=> 2-(alpha-Hydroxyethyl)thiamine diphosphate + CO2 (R00014, EC 1.2.4.1). Catalysed by pyruvate dehydrogenase E1 component subunit alpha: pdhA (SAMEA4384060_1844); pyruvate dehydrogenase E1 component subunit beta: pdhB (SAMEA4384060_1843).
(2) 2-(alpha-Hydroxyethyl)thiamine diphosphate + Enzyme N6-(lipoyl)lysine <=> [Dihydrolipoyllysine-residue acetyltransferase] S-acetyldihydrolipoyllysine + Thiamin diphosphate (R03270, EC 1.2.4.1). Catalysed by pyruvate dehydrogenase E1 component subunit alpha: pdhA; pyruvate dehydrogenase E1 component subunit beta: pdhB.
(3) [Dihydrolipoyllysine-residue acetyltransferase] S-acetyldihydrolipoyllysine <=> Acetyl-CoA + Enzyme N6-(dihydrolipoyl)lysine. Acetyl-CoA + Enzyme N6-(dihydrolipoyl)lysine <=> CoA + [Dihydrolipoyllysine-residue acetyltransferase] S-acetyldihydrolipoyllysine (R02569, EC 2.3.1.12). Catalysed by pyruvate dehydrogenase E2 component (dihydrolipoyllysine-residue acetyltransferase): pdhC_1 (SAMEA4384060_0268), pdhC_2 (SAMEA4384060_1842).
* Alternative to steps 1-3: Pyruvate => Acetyl-CoA. Pyruvate + CoA + NAD+ <=> Acetyl-CoA + CO2 + NADH + H+ (R00209, EC 1.2.1.104). Catalysed by pyruvate dehydrogenase E1 component subunit alpha: pdhA; pyruvate dehydrogenase E1 component subunit beta: pdhB; dihydrolipoyl dehydrogenase: pdhD_3 (SAMEA4384060_1841); pyruvate dehydrogenase E2 component (dihydrolipoyllysine-residue acetyltransferase): pdhC_1, pdhC_2. Alternatively: 2 Reduced ferredoxin + Acetyl-CoA + CO2 + 2 H+ <=> 2 Oxidized ferredoxin + Pyruvate + CoA (R01196, EC 1.2.7.11). Catalysed by 2-oxoglutarate/2-oxoacid ferredoxin oxidoreductase subunit alpha: porA (SAMEA4384060_1644); 2-oxoglutarate/2-oxoacid ferredoxin oxidoreductase subunit beta: porB (SAMEA4384060_1643).
(4) Enzyme N6-(dihydrolipoyl)lysine <=> Enzyme N6-(lipoyl)lysine. Enzyme N6-(dihydrolipoyl)lysine + NAD+ <=> Enzyme N6-(lipoyl)lysine + NADH + H+ (R07618, EC 1.8.1.4). Catalysed by dihydrolipoyl dehydrogenase: pdhD_3.

Further reactions
* alpha-D-Glucose <=> beta-D-Glucose (R01602, EC 5.1.3.3). Catalysed by aldose 1-epimerase: galM (SAMEA4384060_0694).
* beta-D-Glucose => beta-D-Glucose 6-phosphate. ATP + beta-D-Glucose <=> ADP + beta-D-Glucose 6-phosphate (R01600, EC 2.7.1.2). Catalysed by glucokinase: glcA_1.
* alpha-D-Glucose 6-phosphate <=> beta-D-Glucose 6-phosphate (R02739, EC 5.3.1.9). Catalysed by glucose-6-phosphate isomerase: pgi_1, pgi_2.
* alpha-D-Glucose 6-phosphate <=> beta-D-Fructose 6-phosphate (R02740, EC 5.3.1.9). Catalysed by glucose-6-phosphate isomerase: pgi_1, pgi_2.
* Pyruvate <=> Phosphoenolpyruvate. ATP + Pyruvate + Orthophosphate <=> AMP + Phosphoenolpyruvate + Diphosphate (R00206, EC 2.7.9.1). Catalysed by pyruvate, orthophosphate dikinase: ppdK (SAMEA4384060_0837).
* Acetate => Acetyl-CoA. ATP + Acetate + CoA <=> AMP + Diphosphate + Acetyl-CoA (R00235, EC 6.2.1.1). Catalysed by acetyl-CoA synthetase: acsA_1 (SAMEA4384060_0237), acsA_2 (SAMEA4384060_1226).
* Acetaldehyde <=> Acetate. Acetaldehyde + NAD+ + H2O <=> Acetate + NADH + H+ (R00710, EC 1.2.1.3). Catalysed by aldehyde dehydrogenase (NAD+): aldA (SAMEA4384060_0447).
* (S)-Lactate <=> Pyruvate. (S)-Lactate + NAD+ <=> Pyruvate + NADH + H+ (R00703, EC 1.1.1.27). Catalysed by L-lactate dehydrogenase: ldh_1 (SAMEA4384060_1197).
* Ethanol <=> Acetaldehyde. Ethanol + NAD+ <=> Acetaldehyde + NADH + H+ (R00754, EC 1.1.1.1). Catalysed by S-(hydroxymethyl)glutathione dehydrogenase / alcohol dehydrogenase: fdhA (SAMEA4384060_1164); acetaldehyde dehydrogenase / alcohol dehydrogenase: adhE (SAMEA4384060_0411).
* D-Glucose 1-phosphate <=> alpha-D-Glucose 6-phosphate (R00959, EC 5.4.2.2). Catalysed by phosphoglucomutase: pgcA (SAMEA4384060_1900).
* D-Glucose => alpha-D-Glucose 6-phosphate. Protein N(pi)-phospho-L-histidine + D-Glucose <=> Protein histidine + alpha-D-Glucose 6-phosphate (R02738, EC 2.7.1.199). Catalysed by sugar PTS system EIIA component: crr (SAMEA4384060_1507); glucose PTS system EIICBA or EIICB component: glcB (SAMEA4384060_1578), glcA_2 (SAMEA4384060_1579).
* Salicin => Salicin 6-phosphate. Protein N(pi)-phospho-L-histidine + Salicin <=> Protein histidine + Salicin 6-phosphate (R04394, EC 2.7.1.-). Catalysed by sugar PTS system EIIA component: crr.
* Arbutin => Arbutin 6-phosphate. Protein N(pi)-phospho-L-histidine + Arbutin <=> Protein histidine + Arbutin 6-phosphate (R05132, EC 2.7.1.-). Catalysed by sugar PTS system EIIA component: crr.

Modules complete in this genome
* Glycolysis, core module involving three-carbon compounds (M00002)
* Gluconeogenesis, oxaloacetate => fructose-6P (M00003)
* Glycolysis (Embden-Meyerhof pathway), glucose => pyruvate (M00001)
* Pyruvate oxidation, pyruvate => acetyl-CoA (M00307)
